Alanine, aspartate and glutamate metabolism in unclassified Lachnospiraceae (metagenomic species pangenome msp_1819)
Subsystem of Gut microbiome atlas model msp_1819, a genome-scale metabolic model of unclassified Lachnospiraceae (metagenomic species pangenome msp_1819). It holds 18 reactions.
The model file names no subsystems; reactions are grouped by the subsystem or pathway that their identifiers have in BiGG, VMH, KEGG or MetaCyc, so a group may be only a fragment of its pathway.

reaction | equation | compartment | EC | gene rule | PMID
L-Glutamate:NADP+ oxidoreductase (deaminating) | NADPH + NH3 + 2-Oxoglutarate + H+ => H2O + NADP + L-Glutamate | cytosol | 1.4.1.3, 1.4.1.4 | - | -
L-Glutamate:ammonia ligase (ADP-forming) | ATP + NH3 + L-Glutamate => ADP + Phosphate + L-Glutamine + H+ | cytosol | 6.3.1.2 | - | -
L-Glutamate:NADP+ oxidoreductase (transaminating) | NADPH + 2-Oxoglutarate + L-Glutamine + H+ => NADP + 2 L-Glutamate | cytosol | 1.4.1.13 | - | -
L-Alanine:2-oxoglutarate aminotransferase | 2-Oxoglutarate + L-Alanine <=> Pyruvate + L-Glutamate | cytosol | 2.6.1.2 | - | -
L-Alanine:glyoxylate aminotransferase | L-Alanine + Glyoxalate <=> Pyruvate + Glycine | cytosol | 2.6.1.44 | - | -
L-Alanine:NAD+ oxidoreductase (deaminating) | NADH + NH3 + Pyruvate + H+ => H2O + NAD + L-Alanine | cytosol | 1.4.1.1 | - | -
L-Glutamate 1-carboxy-lyase | L-Glutamate + H+ => CO2 + GABA | cytosol | 4.1.1.15, 4.1.1.19 | - | -
4-Aminobutanoate:2-oxoglutarate aminotransferase | 2-Oxoglutarate + GABA <=> L-Glutamate + 4-Oxobutanoate | cytosol | 2.6.1.19 | - | -
L-Aspartate:2-oxoglutarate aminotransferase | 2-Oxoglutarate + L-Aspartate <=> L-Glutamate + Oxaloacetate | cytosol | 2.6.1.1 | - | -
L-Glutamine amidohydrolase | H2O + L-Glutamine => NH3 + L-Glutamate | cytosol | 3.5.1.2, 3.5.1.38, 6.3.5.5 | - | -
L-aspartate:L-glutamine amido-ligase (AMP-forming) | H2O + ATP + L-Aspartate + L-Glutamine => PPi + AMP + L-Glutamate + L-Asparagine | cytosol | 6.3.5.4 | - | -
L-Asparagine amidohydrolase | H2O + L-Asparagine => NH3 + L-Aspartate | cytosol | 3.5.1.1, 3.5.1.38 | - | -
L-Aspartic acid:oxygen oxidoreductase (deaminating) | H2O + O2 + L-Aspartate => NH3 + H2O2 + Oxaloacetate | cytosol | 1.4.3.2, 1.4.3.16 | - | -
L-Aspartate:ammonia ligase (AMP-forming) | ATP + NH3 + L-Aspartate => PPi + AMP + L-Asparagine | cytosol | 6.3.1.1 | - | -
L-Aspartate ammonia-lyase | L-Aspartate => NH3 + Fumarate | cytosol | 3.5.1.38, 4.3.1.1 | - | -
L-Citrulline:L-aspartate ligase (AMP-forming) | ATP + L-Aspartate + Citrulline <=> PPi + AMP + L-Argininosuccinate | cytosol | 6.3.4.5 | - | -
N-(L-Argininosuccinate) arginie-lyase | L-Argininosuccinate => L-Arginine + Fumarate | cytosol | 4.3.2.1 | - | -
L-Glutamine:D-fructose-6-phosphate aminotransferase (hexose | L-Glutamine + D-fructose-6-phosphate => L-Glutamate + D-Glucosamine phosphate | cytosol | 2.6.1.16 | - | -